D-alanine biosynthesis in Brachyspira pilosicoli 95/1000

Class: Amino-acid biosynthesis. Proteins placed by automatic annotation (unreviewed entries).

Sub-pathway: D-alanine from L-alanine
Step 1 of 1: alanine racemase (EC 5.1.1.1). Genes: alr (BP951000_1275, D8IDP1)
  L-alanine = D-alanine [RHEA:20249]
